NAD Metabolism in Pseudoalteromonas atlantica T6c
Subsystem of EMBL GEMs Pseudoalteromonas atlantica T6c, a genome-scale metabolic model of Pseudoalteromonas atlantica T6c. It holds 4 reactions and 2 genes.
The model file names no subsystems; reactions are grouped by the subsystem or pathway that their identifiers have in BiGG, VMH, KEGG or MetaCyc, so a group may be only a fragment of its pathway.

reaction | equation | compartment | EC | gene rule | PMID
Nicotinate-mononucleotide adenylyltransferase | ATP + Deamino-NAD+ + L-Glutamine + H2O → AMP + L-Glutamate + H+ + NAD+ + Diphosphate | cytosol | 6.3.5.1 | WP_011575902.1 | -
Nicotinamide ribonucleotide phosphohydrolase | H2O + NMN → Phosphate + N Ribosylnicotinamide C11H15N2O5 | cytosol | 3.1.3.5 | WP_011576293.1 | -
Nicotinate D-ribonucleotide synthase (ATP) | ATP + Nicotinate D-ribonucleoside → ADP + H+ + Nicotinate D-ribonucleotide | cytosol | 2.7.1.173 | WP_011576293.1 | -
5'-nucleotidase | H2O + Nicotinate D-ribonucleotide → Phosphate + Nicotinate D-ribonucleoside | cytosol | 3.1.3.5 | WP_011576293.1 | -